EMBL GEMs Pseudomonas borbori DSM 17834: Citric Acid Cycle
Organism: Pseudomonas borbori DSM 17834
12 reactions and 19 genes.
The model file names no subsystems; reactions are grouped by the subsystem or pathway that their identifiers have in BiGG, VMH, KEGG or MetaCyc, so a group may be only a fragment of its pathway.

1. Oxoglutarate dehydrogenase (dihydrolipoamide S-succinyltransferase), EC 2.3.1.61
   Coenzyme A + S Succinyldihydrolipoamide => Succinyl-CoA + Dihydrolipoamide  (cytosol)
   Genes: WP_090499693.1

2. Succinyl-CoA synthetase (ADP-forming), EC 6.2.1.5
   ATP + Coenzyme A + Succinate <=> ADP + Phosphate + Succinyl-CoA  (cytosol)
   Genes: WP_090499697.1 and WP_090499699.1

3. Fumarase, EC 4.2.1.2
   Fumarate + H2O <=> L-Malate  (cytosol)
   Genes: WP_090496875.1 or WP_090504156.1

4. Malate dehydrogenase (ubiquinone 8 as acceptor)
   L-Malate + Ubiquinone-8 => Oxaloacetate + Ubiquinol-8  (cytosol)
   Genes: WP_090504108.1

5. Citrate synthase, EC 2.3.3.3
   Acetyl-CoA + H2O + Oxaloacetate => Citrate + Coenzyme A + H+  (cytosol)
   Genes: WP_090499682.1

6. Aconitase, EC 4.2.1.3
   Citrate <=> Isocitrate  (cytosol)
   Genes: WP_090496732.1 or WP_090499646.1 or WP_090500594.1

7. Aconitase (half-reaction B, Isocitrate hydro-lyase), EC 4.2.1.3
   Cis-Aconitate + H2O <=> Isocitrate  (cytosol)
   Genes: WP_090496732.1 or WP_090499646.1 or WP_090500594.1

8. Isocitrate dehydrogenase (NADP), EC 1.1.1.42
   Isocitrate + Nicotinamide adenine dinucleotide phosphate <=> 2-Oxoglutarate + CO2 + Nicotinamide adenine dinucleotide phosphate - reduced  (cytosol)
   Genes: WP_090504593.1 or WP_090504596.1

9. 2-Oxogluterate dehydrogenase, EC 2.3.1.61
   2-Oxoglutarate + Coenzyme A + Nicotinamide adenine dinucleotide => CO2 + Nicotinamide adenine dinucleotide - reduced + Succinyl-CoA  (cytosol)
   Genes: WP_090499691.1 and WP_090499693.1 and WP_090499695.1

10. Aconitase (half-reaction A, Citrate hydro-lyase), EC 4.2.1.3
   Citrate <=> Cis-Aconitate + H2O  (cytosol)
   Genes: WP_090496732.1 or WP_090499646.1 or WP_090500594.1

11. Citrate lyase, EC 4.1.3.6
   Citrate => Acetate + Oxaloacetate  (cytosol)
   Genes: WP_090505996.1

12. Succinate dehydrogenase, EC 1.3.5.1
   Flavin adenine dinucleotide reduced + Fumarate => Flavin adenine dinucleotide oxidized + Succinate  (cytosol)
   Genes: WP_090499685.1 and WP_090499687.1 and WP_090499689.1 and WP_090499775.1